A KEGG organism pathway
Organism: Spirosoma radiotolerans (Prokaryotes > Bacteria > Bacteroidota > Spirosoma)
Genes are placed on KEGG's reference pathway by orthology. The organism may not use every step.
Only part of this genome's gene assignments is listed here.

Genes
SD10_06875: diacylglycerol kinase [K00287; EC 1.5.1.3]
SD10_02565: methionine synthase [K00548; EC 2.1.1.13]
SD10_14895: thymidylate synthase [K00560; EC 2.1.1.45]
glyA (SD10_00370): serine hydroxymethyltransferase [K00600; EC 2.1.2.1]
SD10_25940: 5-formyltetrahydrofolate cyclo-ligase [K01934; EC 6.3.3.2]

Name of this pathway: Folate transport and metabolism - Spirosoma radiotolerans
KEGG pathway srd04981
Class: Organismal Systems > Digestive system
